Organism: Hyunsoonleella jejuensis. Proteins placed by automatic annotation (unreviewed entries).

Member: 3-deoxy-8-phosphooctulonate synthase (EC 2.5.1.55). Genes: SAMN05421824_2429 (A0A1H9J8I3)
  D-arabinose 5-phosphate + phosphoenolpyruvate + H2O = 3-deoxy-alpha-D-manno-2-octulosonate-8-phosphate + phosphate [RHEA:14053]

Pathway: lipopolysaccharide biosynthesis (bacterial outer membrane biogenesis) in Hyunsoonleella jejuensis.
